Carbon fixation in photosynthetic organisms in unclassified Marvinbryantia (metagenomic species pangenome msp_0181)
Subsystem of Gut microbiome atlas model msp_0181, a genome-scale metabolic model of unclassified Marvinbryantia (metagenomic species pangenome msp_0181). It holds 4 reactions.
The model file names no subsystems; reactions are grouped by the subsystem or pathway that their identifiers have in BiGG, VMH, KEGG or MetaCyc, so a group may be only a fragment of its pathway.

1. D-Fructose 6-phosphate:D-glyceraldehyde-3-phosphate glycolaldehyde (rxn00785), EC 2.2.1.1
   D-fructose-6-phosphate + Glyceraldehyde3-phosphate <-> D-Xylulose5-phosphate + D-Erythrose4-phosphate  (cytosol)

2. Sedoheptulose 1,7-bisphosphate D-glyceraldehyde-3-phosphate-lyase (rxn01334), EC 4.1.2.13
   Sedoheptulose 1,7-bisphosphate <-> Glycerone-phosphate + D-Erythrose4-phosphate  (cytosol)

3. ATP:D-ribulose-5-phosphate 1-phosphotransferase (rxn01111), EC 2.7.1.19
   ATP + D-Ribulose5-phosphate -> ADP + D-Ribulose 1,5-bisphosphate  (cytosol)

4. ATP:sedoheptulose 7-phosphate (rxn01344), EC 2.7.1.14
   ATP + Volemulose -> ADP + Sedoheptulose7-phosphate  (cytosol)